Glycosphingolipid biosynthesis-ganglio series in Homo sapiens
Subsystem of ecHepG2 (ecModels, ecHepG2), a genome-scale metabolic model of Homo sapiens. It holds 62 reactions and 18 genes.

1. (arm) (arm_HMR_0847)
   GQ1b + H2O -> pmet_HMR_0847  (cytosol)
   Genes: NEU3 or NEU4 or NEU1

2. (No1) (HMR_0847No1)
   1.2077e-05 prot_Q9UQ49 [extracellular] + pmet_HMR_0847 [cytosol] -> GT1b [cytosol] + N-acetylneuraminate [cytosol]
   Genes: NEU3

3. (arm) (arm_HMR_0845)
   GT1b + H2O -> pmet_HMR_0845  (cytosol)
   Genes: NEU3 or NEU4 or NEU1

4. (No1) (HMR_0845No1)
   1.2077e-05 prot_Q9UQ49 [extracellular] + pmet_HMR_0845 [cytosol] -> GD1b [cytosol] + N-acetylneuraminate [cytosol]
   Genes: NEU3

5. (arm) (arm_HMR_0844)
   CMP-N-acetylneuraminate + GD1b -> pmet_HMR_0844  (cytosol)
   Genes: ST3GAL1 or ST3GAL4 or ST3GAL2

6. (No1) (HMR_0844No1)
   8.6806e-06 prot_Q11201 [extracellular] + pmet_HMR_0844 [cytosol] -> CMP [cytosol] + GT1b [cytosol]
   Genes: ST3GAL1

7. (No1) (HMR_0848No1)
   CMP-N-acetylneuraminate [cytosol] + GT1b [cytosol] + 0.00047081 prot_Q969X2 [extracellular] -> CMP [cytosol] + GQ1balpha [cytosol]
   Genes: ST6GALNAC6

8. (No2) (HMR_0844No2)
   0.00047081 prot_Q11206 [extracellular] + pmet_HMR_0844 [cytosol] -> CMP [cytosol] + GT1b [cytosol]
   Genes: ST3GAL4

9. (No3) (HMR_0844No3)
   8.6806e-06 prot_Q16842 [extracellular] + pmet_HMR_0844 [cytosol] -> CMP [cytosol] + GT1b [cytosol]
   Genes: ST3GAL2

10. (No2) (HMR_0845No2)
   1.2077e-05 prot_Q8WWR8 [extracellular] + pmet_HMR_0845 [cytosol] -> GD1b [cytosol] + N-acetylneuraminate [cytosol]
   Genes: NEU4

11. (No3) (HMR_0845No3)
   1.2077e-05 prot_Q99519 [extracellular] + pmet_HMR_0845 [cytosol] -> GD1b [cytosol] + N-acetylneuraminate [cytosol]
   Genes: NEU1

12. (No2) (HMR_0847No2)
   1.2077e-05 prot_Q8WWR8 [extracellular] + pmet_HMR_0847 [cytosol] -> GT1b [cytosol] + N-acetylneuraminate [cytosol]
   Genes: NEU4

13. (No3) (HMR_0847No3)
   1.2077e-05 prot_Q99519 [extracellular] + pmet_HMR_0847 [cytosol] -> GT1b [cytosol] + N-acetylneuraminate [cytosol]
   Genes: NEU1

14. (No1) (HMR_0815No1)
   LacCer pool [cytosol] + UDP-N-acetyl-D-galactosamine [cytosol] + 3.0418e-08 prot_Q00973 [extracellular] -> GA2 [cytosol] + UDP [cytosol]
   Genes: B4GALNT1

15. (No1) (HMR_0816No1)
   GA2 [cytosol] + UDP-galactose [cytosol] + 5.4616e-08 prot_O96024 [extracellular] -> GA1 [cytosol] + UDP [cytosol]
   Genes: B3GALT4

16. (arm) (arm_HMR_0817)
   CMP-N-acetylneuraminate + GA1 -> pmet_HMR_0817  (cytosol)
   Genes: ST3GAL1 or ST3GAL4 or ST3GAL2

17. (No1) (HMR_0817No1)
   8.6806e-06 prot_Q11201 [extracellular] + pmet_HMR_0817 [cytosol] -> CMP [cytosol] + GM1b [cytosol]
   Genes: ST3GAL1

18. (arm) (arm_HMR_0823)
   CMP-N-acetylneuraminate + GM1b -> pmet_HMR_0823  (cytosol)
   Genes: ST6GALNAC4 or ST6GALNAC6

19. (No1) (HMR_0823No1)
   0.00047081 prot_Q9H4F1 [extracellular] + pmet_HMR_0823 [cytosol] -> CMP [cytosol] + GD1a [cytosol]
   Genes: ST6GALNAC4

20. (arm) (arm_HMR_0838)
   GD1a + H2O -> pmet_HMR_0838  (cytosol)
   Genes: NEU3 or NEU4 or NEU1

21. (No1) (HMR_0838No1)
   1.2077e-05 prot_Q9UQ49 [extracellular] + pmet_HMR_0838 [cytosol] -> GM1 [cytosol] + N-acetylneuraminate [cytosol]
   Genes: NEU3

22. (arm) (arm_HMR_0830)
   GM1 + H2O -> pmet_HMR_0830  (cytosol)
   Genes: GLB1L or GLB1

23. (No1) (HMR_0830No1)
   6.2704e-07 prot_Q6UWU2 [extracellular] + pmet_HMR_0830 [cytosol] -> galactose [cytosol] + GM2 [cytosol]
   Genes: GLB1L

24. (arm) (arm_HMR_0828)
   GM2 + H2O -> pmet_HMR_0828  (cytosol)
   Genes: HEXB or HEXD or HEXA

25. (No1) (HMR_0828No1)
   2.0032e-07 prot_P07686 [extracellular] + pmet_HMR_0828 [cytosol] -> GM3 [cytosol] + N-acetylgalactosamine [cytosol]
   Genes: HEXB

26. (arm) (arm_HMR_0825)
   GM3 + H2O -> pmet_HMR_0825  (cytosol)
   Genes: NEU3 or NEU4 or NEU1

27. (No1) (HMR_0825No1)
   1.2077e-05 prot_Q9UQ49 [extracellular] + pmet_HMR_0825 [cytosol] -> LacCer pool [cytosol] + N-acetylneuraminate [cytosol]
   Genes: NEU3

28. (No1) (HMR_0824No1)
   CMP-N-acetylneuraminate [cytosol] + LacCer pool [cytosol] + 0.45929 prot_Q9UNP4 [extracellular] -> CMP [cytosol] + GM3 [cytosol]
   Genes: ST3GAL5

29. (No1) (HMR_0827No1)
   GM3 [cytosol] + UDP-N-acetyl-D-galactosamine [cytosol] + 3.0418e-08 prot_Q00973 [extracellular] -> GM2 [cytosol] + UDP [cytosol]
   Genes: B4GALNT1

30. (arm) (arm_HMR_0850)
   GM2 + H2O -> pmet_HMR_0850  (cytosol)
   Genes: NEU3 or NEU4 or NEU1

31. (No1) (HMR_0850No1)
   1.2077e-05 prot_Q9UQ49 [extracellular] + pmet_HMR_0850 [cytosol] -> GA2 [cytosol] + N-acetylneuraminate [cytosol]
   Genes: NEU3

32. (arm) (arm_HMR_0821)
   GA2 + H2O -> pmet_HMR_0821  (cytosol)
   Genes: HEXB or HEXD or HEXA

33. (No1) (HMR_0821No1)
   2.0032e-07 prot_P07686 [extracellular] + pmet_HMR_0821 [cytosol] -> LacCer pool [cytosol] + N-acetylgalactosamine [cytosol]
   Genes: HEXB

34. (No2) (HMR_0821No2)
   2.0032e-07 prot_Q8WVB3 [extracellular] + pmet_HMR_0821 [cytosol] -> LacCer pool [cytosol] + N-acetylgalactosamine [cytosol]
   Genes: HEXD

35. (No3) (HMR_0821No3)
   2.0032e-07 prot_P06865 [extracellular] + pmet_HMR_0821 [cytosol] -> LacCer pool [cytosol] + N-acetylgalactosamine [cytosol]
   Genes: HEXA

36. (No1) (HMR_0849No1)
   CMP-N-acetylneuraminate [cytosol] + GA2 [cytosol] + 0.45929 prot_Q9UNP4 [extracellular] -> CMP [cytosol] + GM2 [cytosol]
   Genes: ST3GAL5

37. (No2) (HMR_0850No2)
   1.2077e-05 prot_Q8WWR8 [extracellular] + pmet_HMR_0850 [cytosol] -> GA2 [cytosol] + N-acetylneuraminate [cytosol]
   Genes: NEU4

38. (No3) (HMR_0850No3)
   1.2077e-05 prot_Q99519 [extracellular] + pmet_HMR_0850 [cytosol] -> GA2 [cytosol] + N-acetylneuraminate [cytosol]
   Genes: NEU1

39. (No1) (HMR_0841No1)
   CMP-N-acetylneuraminate [cytosol] + GM3 [cytosol] + 0.016033 prot_Q92185 [extracellular] -> CMP [cytosol] + GD3 [cytosol]
   Genes: ST8SIA1

40. (No1) (HMR_0842No1)
   GD3 [cytosol] + UDP-N-acetyl-D-galactosamine [cytosol] + 3.0418e-08 prot_Q00973 [extracellular] -> GD2 [cytosol] + UDP [cytosol]
   Genes: B4GALNT1

41. (arm) (arm_HMR_0855)
   CMP-N-acetylneuraminate + GD3 -> pmet_HMR_0855  (cytosol)
   Genes: ST8SIA5 or ST8SIA1

42. (No1) (HMR_0855No1)
   0.00047081 prot_O15466 [extracellular] + pmet_HMR_0855 [cytosol] -> CMP [cytosol] + GT3 [cytosol]
   Genes: ST8SIA5

43. (No1) (HMR_0856No1)
   GT3 [cytosol] + UDP-N-acetyl-D-galactosamine [cytosol] + 3.0418e-08 prot_Q00973 [extracellular] -> GT2 [cytosol] + UDP [cytosol]
   Genes: B4GALNT1

44. (No2) (HMR_0855No2)
   0.016033 prot_Q92185 [extracellular] + pmet_HMR_0855 [cytosol] -> CMP [cytosol] + GT3 [cytosol]
   Genes: ST8SIA1

45. (No2) (HMR_0825No2)
   1.2077e-05 prot_Q8WWR8 [extracellular] + pmet_HMR_0825 [cytosol] -> LacCer pool [cytosol] + N-acetylneuraminate [cytosol]
   Genes: NEU4

46. (No3) (HMR_0825No3)
   1.2077e-05 prot_Q99519 [extracellular] + pmet_HMR_0825 [cytosol] -> LacCer pool [cytosol] + N-acetylneuraminate [cytosol]
   Genes: NEU1

47. (No2) (HMR_0828No2)
   2.0032e-07 prot_Q8WVB3 [extracellular] + pmet_HMR_0828 [cytosol] -> GM3 [cytosol] + N-acetylgalactosamine [cytosol]
   Genes: HEXD

48. (No3) (HMR_0828No3)
   2.0032e-07 prot_P06865 [extracellular] + pmet_HMR_0828 [cytosol] -> GM3 [cytosol] + N-acetylgalactosamine [cytosol]
   Genes: HEXA

49. (No2) (HMR_0830No2)
   1.9069e-06 prot_P16278 [extracellular] + pmet_HMR_0830 [cytosol] -> galactose [cytosol] + GM2 [cytosol]
   Genes: GLB1

50. (arm) (arm_HMR_0837)
   CMP-N-acetylneuraminate + GM1 -> pmet_HMR_0837  (cytosol)
   Genes: ST3GAL1 or ST3GAL4 or ST3GAL2

51. (No1) (HMR_0837No1)
   8.6806e-06 prot_Q11201 [extracellular] + pmet_HMR_0837 [cytosol] -> CMP [cytosol] + GD1a [cytosol]
   Genes: ST3GAL1

52. (No2) (HMR_0837No2)
   0.00047081 prot_Q11206 [extracellular] + pmet_HMR_0837 [cytosol] -> CMP [cytosol] + GD1a [cytosol]
   Genes: ST3GAL4

53. (No3) (HMR_0837No3)
   8.6806e-06 prot_Q16842 [extracellular] + pmet_HMR_0837 [cytosol] -> CMP [cytosol] + GD1a [cytosol]
   Genes: ST3GAL2

54. (No2) (HMR_0838No2)
   1.2077e-05 prot_Q8WWR8 [extracellular] + pmet_HMR_0838 [cytosol] -> GM1 [cytosol] + N-acetylneuraminate [cytosol]
   Genes: NEU4

55. (No3) (HMR_0838No3)
   1.2077e-05 prot_Q99519 [extracellular] + pmet_HMR_0838 [cytosol] -> GM1 [cytosol] + N-acetylneuraminate [cytosol]
   Genes: NEU1

56. (No2) (HMR_0823No2)
   0.00047081 prot_Q969X2 [extracellular] + pmet_HMR_0823 [cytosol] -> CMP [cytosol] + GD1a [cytosol]
   Genes: ST6GALNAC6

57. (No2) (HMR_0817No2)
   0.00047081 prot_Q11206 [extracellular] + pmet_HMR_0817 [cytosol] -> CMP [cytosol] + GM1b [cytosol]
   Genes: ST3GAL4

58. (No3) (HMR_0817No3)
   8.6806e-06 prot_Q16842 [extracellular] + pmet_HMR_0817 [cytosol] -> CMP [cytosol] + GM1b [cytosol]
   Genes: ST3GAL2

59. (arm) (arm_HMR_0819)
   GA1 + H2O -> pmet_HMR_0819  (cytosol)
   Genes: GLB1L or GLB1

60. (No1) (HMR_0819No1)
   6.2704e-07 prot_Q6UWU2 [extracellular] + pmet_HMR_0819 [cytosol] -> GA2 [cytosol] + galactose [cytosol]
   Genes: GLB1L

61. (No2) (HMR_0819No2)
   1.9069e-06 prot_P16278 [extracellular] + pmet_HMR_0819 [cytosol] -> GA2 [cytosol] + galactose [cytosol]
   Genes: GLB1

62. (No1) (HMR_0820No1)
   CMP-N-acetylneuraminate [cytosol] + GA1 [cytosol] + 0.45929 prot_Q9UNP4 [extracellular] -> CMP [cytosol] + GM1 [cytosol]
   Genes: ST3GAL5

Genes: B4GALNT1, B3GALT4, ST3GAL1, ST3GAL4, ST3GAL2, GLB1L, GLB1, ST3GAL5, HEXB, HEXD, HEXA, ST6GALNAC4, ST6GALNAC6, NEU3, NEU4, NEU1, ST8SIA1, ST8SIA5